# Protein processing in endoplasmic reticulum - Bathycoccus prasinos
KEGG pathway bpg04141
Organism: Bathycoccus prasinos (Eukaryotes > Plants > Green algae > Mamiellophyceae)
The steps and any description are KEGG's general ones. This genome's genes are matched to them by orthology.
Class: Genetic Information Processing > Folding, sorting and degradation

[Genes]
Bathy02g00850: protein transport protein SEC61 alpha subunit [K10956]
Bathy01g03750: hypothetical protein [K09481]
Bathy02g02710: hypothetical protein [K07342]
Bathy07g00480: chaperone protein DnaJ [K09540]
Bathy03g03570: oligosaccharyl transferase-like protein [K07151; EC 2.4.99.18]
Bathy03g05190: hypothetical protein [K09486]
Bathy14g02570: Luminal binding heat shock protein 70 [K09490; EC 5.6.1.10]
Bathy03g00640: hypothetical protein [K09517]
Bathy01g00170: hypothetical protein [K09487]
Bathy06g00030: hypothetical protein [K09487]
Bathy01g07150: hypothetical protein [K05546; EC 3.2.1.207]
Bathy15g00210: hypothetical protein [K08288]
